A KEGG organism pathway
Organism: Streptomyces phaeolivaceus (Prokaryotes > Bacteria > Actinomycetota > Streptomyces)
Projected from a reference pathway through KEGG orthologs, so not all of it need apply to this organism.

## Reactions
- 2-Oxo-3-hydroxy-4-phosphobutanoate <=> O-Phospho-4-hydroxy-L-threonine. O-Phospho-4-hydroxy-L-threonine + 2-Oxoglutarate <=> 2-Oxo-3-hydroxy-4-phosphobutanoate + L-Glutamate (R05085, EC 2.6.1.52). Catalysed by phosphoserine aminotransferase: serC (F9278_21035).
- Pyridoxine phosphate => Pyridoxal phosphate. Pyridoxine phosphate + Oxygen <=> Hydrogen peroxide + Pyridoxal phosphate (R00278, EC 1.4.3.5). Catalysed by pyridoxamine 5'-phosphate oxidase: pdxH (F9278_20675), pdxH (F9278_20900).
- D-Ribose 5-phosphate + D-Glyceraldehyde 3-phosphate + L-Glutamine => Pyridoxal phosphate. D-Ribose 5-phosphate + D-Glyceraldehyde 3-phosphate + L-Glutamine <=> Pyridoxal phosphate + L-Glutamate + 3 H2O + Orthophosphate (R10089, EC 4.3.3.6). Catalysed by pyridoxal 5'-phosphate synthase pdxS subunit: pdxS (F9278_07080); pyridoxal 5'-phosphate synthase pdxT subunit: pdxT (F9278_07075).
- O-Phospho-4-hydroxy-L-threonine => 4-Hydroxy-L-threonine. O-Phospho-4-hydroxy-L-threonine + H2O <=> 4-Hydroxy-L-threonine + Orthophosphate (R05086, EC 4.2.3.1). Catalysed by threonine synthase: F9278_21405, F9278_32540, F9278_33800.
- Pyridoxine <=> Pyridoxal. Pyridoxine + NADP+ <=> Pyridoxal + NADPH + H+ (R01708, EC 1.1.1.65). Catalysed by pyridoxine 4-dehydrogenase: F9278_02085.
- Pyridoxine <=> Pyridoxal. Pyridoxine + Oxygen <=> Pyridoxal + Hydrogen peroxide (R01711, EC 1.4.3.5). Catalysed by pyridoxamine 5'-phosphate oxidase: pdxH.
- Pyridoxamine phosphate => Pyridoxal phosphate. Pyridoxamine phosphate + H2O + Oxygen <=> Pyridoxal phosphate + Ammonia + Hydrogen peroxide (R00277, EC 1.4.3.5). Catalysed by pyridoxamine 5'-phosphate oxidase: pdxH.
- Pyridoxamine <=> Pyridoxal. Pyridoxamine + H2O + Oxygen <=> Pyridoxal + Ammonia + Hydrogen peroxide (R01710, EC 1.4.3.5). Catalysed by pyridoxamine 5'-phosphate oxidase: pdxH.

This pathway is Vitamin B6 metabolism - Streptomyces phaeolivaceus.
KEGG pathway sphv00750
Class: Metabolism > Metabolism of cofactors and vitamins

## Modules complete in this genome
- Pyridoxal phosphate biosynthesis, R5P + glyceraldehyde-3P + glutamine => pyridoxal-P (M00916)
